# One carbon pool by folate - Candidatus Walczuchella monophlebidarum
KEGG pathway elv00670
Organism: Candidatus Walczuchella monophlebidarum (Prokaryotes > Bacteria > Bacteroidota > Walczuchella)
Genes are placed on KEGG's reference pathway by orthology. The organism may not use every step.
Only part of this genome's gene assignments is listed here.
Class: Metabolism > Metabolism of cofactors and vitamins

Reactions
- 5,10-Methylenetetrahydrofolate => 5-Methyltetrahydrofolate. 5-Methyltetrahydrofolate + NAD+ <=> 5,10-Methylenetetrahydrofolate + NADH + H+ (R07168, EC 1.5.1.54). Catalysed by methylenetetrahydrofolate reductase (NADH): metF (FNIIJ_282).

Other genes on the map
- lpdA (FNIIJ_084): dihydrolipoyl dehydrogenase [K00382; EC 1.8.1.4]
